Biosynthesis of siderophore group nonribosomal peptides - Pseudomonas beijingensis
KEGG pathway pbej01053
Organism: Pseudomonas beijingensis (Prokaryotes > Bacteria > other Gammaproteobacteria > Pseudomonas)
Genes are placed on KEGG's reference pathway by orthology. The organism may not use every step.
Only part of this genome's gene assignments is listed here.
Class: Metabolism > Metabolism of terpenoids and polyketides

Reactions
- Chorismate <=> Isochorismate (R01717, EC 5.4.4.2). Catalysed by salicylate biosynthesis isochorismate synthase: PSH84_19120.
